Regulon: Cagra.6414s0003 targets
Species: Capsella grandiflora
Database: PlantRegMap
Method: promoter scan with the factor's binding motif, no further support

Genes with the motif in their promoter (339):
Cagra.1085s0012, Cagra.5476s0001, Cagra.7993s0003, Cagra.0301s0066, Cagra.2566s0012, Cagra.20943s0007, Cagra.2306s0034, Cagra.6296s0005, Cagra.0133s0095, Cagra.1981s0008, Cagra.0147s0057, Cagra.1310s0016, Cagra.1718s0020, Cagra.0824s0009, Cagra.0427s0003, Cagra.5575s0008, Cagra.3132s0015, Cagra.0053s0027, Cagra.3366s0003, Cagra.1822s0046, Cagra.12893s0001, Cagra.4669s0005, Cagra.1268s0026, Cagra.0716s0039, Cagra.1365s0057,
Cagra.1626s0050, Cagra.0605s0062, Cagra.11546s0006, Cagra.0483s0027, Cagra.2471s0025, Cagra.0407s0008, Cagra.0202s0054, Cagra.1399s0002, Cagra.1822s0037, Cagra.2179s0054, Cagra.0926s0011, Cagra.2858s0003, Cagra.6943s0016, Cagra.1078s0020, Cagra.1857s0001, Cagra.1022s0001, Cagra.15951s0001, Cagra.3782s0022, Cagra.7079s0004, Cagra.0239s0041, Cagra.2991s0012, Cagra.10399s0012, Cagra.0542s0051, Cagra.2455s0007, Cagra.1681s0005,
Cagra.3517s0016, Cagra.2515s0039, Cagra.1945s0012, Cagra.1671s0367, Cagra.7865s0004, Cagra.0566s0018, Cagra.2622s0050, Cagra.2117s0042, Cagra.4003s0049, Cagra.1459s0001, Cagra.2236s0011, Cagra.5118s0040, Cagra.4915s0001, Cagra.10304s0008, Cagra.10221s0022, Cagra.17504s0001, Cagra.2204s0005, Cagra.6372s0001, Cagra.9728s0001, Cagra.2611s0001, Cagra.0860s0029, Cagra.0147s0019, Cagra.1961s0097, Cagra.0618s0002, Cagra.1671s0158,
Cagra.4082s0033, Cagra.1822s0045, Cagra.0917s0036, Cagra.2564s0023, Cagra.3517s0014, Cagra.0182s0001, Cagra.0834s0040, Cagra.0824s0074, Cagra.3706s0059, Cagra.4673s0003, Cagra.0003s0007, Cagra.6368s0004, Cagra.2935s0006, Cagra.0493s0014, Cagra.2692s0029, Cagra.6631s0001, Cagra.0084s0042, Cagra.4739s0002, Cagra.3841s0004, Cagra.3166s0001, Cagra.0926s0060, Cagra.2864s0003, Cagra.8496s0001, Cagra.0943s0006, Cagra.1642s0079,
Cagra.11216s0004, Cagra.1383s0010, Cagra.13923s0002, Cagra.3138s0003, Cagra.8436s0004, Cagra.0779s0013, Cagra.3474s0009, Cagra.24962s0001, Cagra.3285s0016, Cagra.2519s0061, Cagra.15158s0003, Cagra.3356s0023, Cagra.8477s0014, Cagra.0334s0022, Cagra.1822s0034, Cagra.0824s0127, Cagra.0736s0033, Cagra.1945s0005, Cagra.0301s0113, Cagra.0926s0096, Cagra.0683s0001, Cagra.7127s0008, Cagra.2238s0003, Cagra.3930s0006, Cagra.0799s0105,
Cagra.0255s0026, Cagra.0001s0025, Cagra.13073s0001, Cagra.1226s0035, Cagra.3467s0035, Cagra.2623s0002, Cagra.0684s0037, Cagra.1383s0012, Cagra.0716s0049, Cagra.4297s0003, Cagra.5222s0008, Cagra.1725s0077, Cagra.3145s0008, Cagra.0897s0073, Cagra.1629s0042, Cagra.1268s0055, Cagra.1365s0124, Cagra.0210s0011, Cagra.5560s0001, Cagra.1511s0003, Cagra.2625s0009, Cagra.5249s0021, Cagra.15542s0003, Cagra.1960s0013, Cagra.15225s0006,
Cagra.0268s0006, Cagra.1562s0045, Cagra.1671s0338, Cagra.1246s0004, Cagra.2231s0017, Cagra.1472s0011, Cagra.14044s0003, Cagra.1889s0010, Cagra.4553s0013, Cagra.2925s0041, Cagra.12385s0003, Cagra.1043s0003, Cagra.0430s0034, Cagra.0575s0002, Cagra.5222s0007, Cagra.3981s0002, Cagra.1508s0149, Cagra.2350s0036, Cagra.2248s0010, Cagra.13960s0004, Cagra.0824s0126, Cagra.6943s0015, Cagra.3957s0023, Cagra.0537s0001, Cagra.0084s0058,
Cagra.20881s0001, Cagra.1508s0126, Cagra.1838s0043, Cagra.4961s0011, Cagra.2240s0039, Cagra.3514s0002, Cagra.0946s0044, Cagra.1398s0039, Cagra.1531s0001, Cagra.5641s0029, Cagra.3055s0001, Cagra.2007s0035, Cagra.5996s0003, Cagra.5118s0039, Cagra.2240s0027, Cagra.0894s0002, Cagra.1822s0040, Cagra.1671s0360, Cagra.0796s0020, Cagra.2418s0018, Cagra.0917s0069, Cagra.14740s0001, Cagra.13170s0002, Cagra.0568s0242, Cagra.8287s0005,
Cagra.2240s0034, Cagra.0114s0005, Cagra.2337s0010, Cagra.1226s0073, Cagra.0094s0004, Cagra.7793s0004, Cagra.7079s0003, Cagra.0628s0001, Cagra.0248s0093, Cagra.2306s0033, Cagra.2238s0012, Cagra.3790s0013, Cagra.1671s0294, Cagra.0926s0118, Cagra.1508s0005, Cagra.24870s0001, Cagra.0104s0008, Cagra.5323s0011, Cagra.0084s0002, Cagra.1914s0023, Cagra.0897s0017, Cagra.1752s0004, Cagra.6133s0034, Cagra.4095s0002, Cagra.0690s0047,
Cagra.2175s0043, Cagra.1696s0049, Cagra.4240s0001, Cagra.0239s0054, Cagra.1120s0004, Cagra.5641s0030, Cagra.8085s0007, Cagra.2240s0038, Cagra.2858s0002, Cagra.1595s0025, Cagra.1917s0005, Cagra.5742s0003, Cagra.0925s0057, Cagra.6942s0010, Cagra.10221s0017, Cagra.1365s0037, Cagra.4290s0012, Cagra.2515s0025, Cagra.2238s0060, Cagra.1681s0054, Cagra.1981s0011, Cagra.1696s0039, Cagra.1681s0053, Cagra.1671s0269, Cagra.2281s0026,
Cagra.1671s0368, Cagra.1681s0055, Cagra.1671s0200, Cagra.1390s0026, Cagra.0569s0024, Cagra.0542s0042, Cagra.0917s0065, Cagra.1508s0012, Cagra.0824s0062, Cagra.4395s0184, Cagra.4111s0008, Cagra.7094s0002, Cagra.5862s0012, Cagra.1264s0014, Cagra.0666s0011, Cagra.3501s0043, Cagra.1232s0017, Cagra.1671s0184, Cagra.4354s0018, Cagra.2374s0062, Cagra.17854s0001, Cagra.3954s0001, Cagra.1981s0025, Cagra.0004s0025, Cagra.0635s0044,
Cagra.0551s0020, Cagra.0917s0032, Cagra.0568s0148, Cagra.3364s0005, Cagra.13726s0004, Cagra.6197s0016, Cagra.1695s0031, Cagra.0622s0003, Cagra.0860s0007, Cagra.11694s0001, Cagra.1914s0008, Cagra.1981s0040, Cagra.0096s0018, Cagra.2767s0006, Cagra.4331s0005, Cagra.0897s0070, Cagra.0568s0112, Cagra.0684s0003, Cagra.1838s0042, Cagra.4395s0015, Cagra.3545s0004, Cagra.1209s0007, Cagra.4909s0001, Cagra.2515s0026, Cagra.1822s0009,
Cagra.18132s0001, Cagra.0622s0004, Cagra.1317s0020, Cagra.0076s0003, Cagra.7167s0007, Cagra.3706s0044, Cagra.0495s0027, Cagra.1517s0007, Cagra.2235s0017, Cagra.1008s0002, Cagra.4137s0016, Cagra.1671s0339, Cagra.2350s0051, Cagra.7999s0002, Cagra.0487s0019, Cagra.0216s0024, Cagra.0690s0046, Cagra.3706s0046, Cagra.0698s0029, Cagra.1981s0024, Cagra.1914s0017, Cagra.4006s0022, Cagra.2793s0009, Cagra.14813s0002, Cagra.1189s0027,
Cagra.15036s0037, Cagra.0605s0104, Cagra.4268s0012, Cagra.1383s0063, Cagra.2117s0059, Cagra.1655s0016, Cagra.5224s0007, Cagra.1884s0003, Cagra.1390s0027, Cagra.3467s0021, Cagra.2418s0019, Cagra.1131s0008, Cagra.1226s0005, Cagra.2238s0014
